Organism: Denitratisoma oestradiolicum DSM 16959, genome GCF_902813185.1 (Betaproteobacteria); 3 of 6 orthologous groups of one pathway present.

- ChiX, Type X secretion system peptidoglycan hydrolase component ChiX (COG6078): DENOEST_RS01745 (WP_170228308.1, 178 aa)
- LydA, LydA family holin, phage or type X secretion system component (COG6081): DENOEST_RS00425 (WP_145770238.1, 106 aa)
- ZliS, Type X secretion system component, combines lysozyme-like N-acetylmuramidase GH108 and peptidoglycan hydrolase domains (COG3926): DENOEST_RS00430 (WP_145770237.1, 172 aa)
Not found in this genome: ChiW (COG6077), ChiY (COG6079), ChiZ (COG6080)

Pathway or system: Type X secretion system.
